MapMan bin: Phytohormone action > brassinosteroid > biosynthesis > steroid 5-alpha-reductase (DET2)
Species: Gossypium hirsutum
Database: MapMan bin assignment (PLAZA 5.0)
Identifier: 11.3.1.3
Parent bin: Phytohormone action > brassinosteroid > biosynthesis

Genes assigned to this bin (2):
- Gohir.A04G088000
- Gohir.D04G128400
